Organism: Prasinoderma coloniale
Source: MapMan bin assignment (PLAZA 5.0)

Genes assigned to this bin (1):
- PRCOL_00005138

MapMan bin: Protein translocation > mitochondrion > inner mitochondrion membrane TIM22 insertion system > component Tim9
Identifier: 23.2.4.3
Parent bin: Protein translocation > mitochondrion > inner mitochondrion membrane TIM22 insertion system
